Ligand: cntf
Organism: Xenopus tropicalis

Receptors in cell-cell communication lists:
1. cntfr: listed by ConnectomeDB2025; inferred from the human pair; PMID 16051226, 7810882, 8627290
2. il6r: listed by ConnectomeDB2025; inferred from the human pair; PMID 12643274
3. il6st: listed by ConnectomeDB2025; inferred from the human pair; PMID 16051226
4. lifr: listed by ConnectomeDB2025; inferred from the human pair; PMID 16051226